L-cysteine biosynthesis in Dokdonella koreensis DS-123

Class: Amino-acid biosynthesis. Proteins placed by automatic annotation (unreviewed entries).

Sub-pathway: L-cysteine from L-serine
Step 1 of 2. Genes: I596_2159 (A0A161HRB5)
  succinyl-CoA + L-serine = O-succinyl-L-serine + CoA [RHEA:52820]
Step 2 of 2: cysteine synthase (EC 2.5.1.47). Genes: I596_1736 (A0A160DUL5)
  O-acetyl-L-serine + hydrogen sulfide = L-cysteine + acetate [RHEA:14829]
